Bacterial secretion system - Saccharomonospora xinjiangensis
KEGG pathway sacc03070
Organism: Saccharomonospora xinjiangensis (Prokaryotes > Bacteria > Actinomycetota > Saccharomonospora)
Derived from the reference map by orthology, which does not show that the pathway is active here.
Class: Environmental Information Processing > Membrane transport

## Genes
  EYD13_08605: preprotein translocase subunit SecD [K03072]
  EYD13_08610: preprotein translocase subunit SecF [K03074]
  EYD13_02100: preprotein translocase subunit SecE [K03073]
  EYD13_09060: preprotein translocase subunit SecG [K03075]
  EYD13_02375: preprotein translocase subunit SecY [K03076]
  EYD13_08600: preprotein translocase subunit YajC [K03210]
  yidC (EYD13_22010): Membrane protein insertase YidC [K03217]
  EYD13_04055: preprotein translocase subunit SecA [K03070; EC 7.4.2.8]
  EYD13_17145: preprotein translocase subunit SecA [K03070; EC 7.4.2.8]
  ftsY (EYD13_05235): Signal recognition particle receptor FtsY [K03110]
  ffh (EYD13_05290): Signal recognition particle protein [K03106; EC 3.6.5.4]
  tatA (EYD13_12235): Sec-independent protein translocase protein TatA [K03116]
  tatB (EYD13_03615): Sec-independent protein translocase protein TatB [K03117]
  tatC (EYD13_12230): Sec-independent protein translocase protein TatC [K03118]
